LILRB2: predicted functional interactions
Reactome functional interaction network. Organism: Homo sapiens.

- LILRB2 has a predicted functional interaction (classifier score) with ARHGAP30 (0.88), ARHGAP9 (0.90), BTK (0.89), C1QA (0.90), C1QB (0.89), C1QC (0.88), C3AR1 (0.88), CCR1 (0.89), CCR5 (0.90), CD2 (0.90), CD300A (0.93), CD300C (0.89), CD33 (0.91), CD37 (0.88), CD4 (0.92), CD48 (0.92), CD53 (0.90), CD84 (0.90), CD86 (0.91), CORO1A (0.89), CSF1R (0.92), DOK2 (0.89), EBI3 (0.89), FCER1G (0.89), FCGR1A (0.95), FCGR1BP (0.91), FCGR2A (0.90), FCGR3A (0.94), FPR3 (0.89), GPR65 (0.90), HAVCR2 (0.88), HLA-F (0.93), IGSF6 (0.93), IL10RA (0.90), IL12RB1 (0.90), ITGAX (0.90), ITGB2 (0.88), LAPTM5 (0.89), LCP2 (0.90), LILRA1 (0.88), LILRA5 (0.95), LILRA6 (0.94), LILRB1 (0.91), LILRB3 (0.94), LILRB4 (0.94), LST1 (0.89), MNDA (0.89), MPEG1 (0.89), MS4A6A (0.89), PIK3R5 (0.90), PILRA (0.91), PTPN6 (0.93), PTPRC (0.90), SASH3 (0.88), SCIMP (0.90), SIGLEC10 (0.90), SIGLEC9 (0.91), SLAMF6 (0.91), SLAMF8 (0.90), TLR8 (0.89), TNFAIP8L2 (0.90), TYROBP (0.91), VSIG4 (0.94), WAS (0.93).